# Protein biosynthesis > mRNA quality control > Exon Junction complex (EJC) > peripheral components > component SRm160

Organism: Brassica oleracea
Source: MapMan bin assignment (PLAZA 5.0)

Genes assigned to this bin (1):
- BolC4t23701H

Identifier: 17.3.1.2.2
Parent bin: Protein biosynthesis > mRNA quality control > Exon Junction complex (EJC) > peripheral components
